Fatty acid degradation - Bacillus vallismortis
KEGG pathway bvm00071
Organism: Bacillus vallismortis (Prokaryotes > Bacteria > Bacilli > Bacillus)
Projected from a reference pathway through KEGG orthologs, so not all of it need apply to this organism.
Class: Metabolism > Lipid metabolism

## beta-Oxidation (module M00087, partly present)
1) Palmitoyl-CoA => trans-Hexadec-2-enoyl-CoA. Reaction R01279. No gene is listed for this step.
2) trans-Hexadec-2-enoyl-CoA <=> (S)-3-Hydroxyhexadecanoyl-CoA. (S)-3-Hydroxyhexadecanoyl-CoA <=> trans-Hexadec-2-enoyl-CoA + H2O (R04738, EC 4.2.1.17). Catalysed by enoyl-CoA hydratase: B9C48_13090.
3) (S)-3-Hydroxyhexadecanoyl-CoA <=> 3-Oxopalmitoyl-CoA. (S)-3-Hydroxyhexadecanoyl-CoA + NAD+ <=> 3-Oxopalmitoyl-CoA + NADH + H+ (R04737, EC 1.1.1.35). Catalysed by 3-hydroxyacyl-CoA dehydrogenase: B9C48_15295.
4) 3-Oxopalmitoyl-CoA <=> Tetradecanoyl-CoA + Acetyl-CoA. Tetradecanoyl-CoA + Acetyl-CoA <=> CoA + 3-Oxopalmitoyl-CoA (R03991, EC 2.3.1.16). Catalysed by acetyl-CoA acyltransferase: B9C48_15290.
5) Tetradecanoyl-CoA => trans-Tetradec-2-enoyl-CoA. Reaction R03990. No gene is listed for this step.
6) trans-Tetradec-2-enoyl-CoA <=> (S)-3-Hydroxytetradecanoyl-CoA. (S)-3-Hydroxytetradecanoyl-CoA <=> trans-Tetradec-2-enoyl-CoA + H2O (R04740, EC 4.2.1.17). Catalysed by enoyl-CoA hydratase: B9C48_13090.
7) (S)-3-Hydroxytetradecanoyl-CoA <=> 3-Oxotetradecanoyl-CoA. (S)-3-Hydroxytetradecanoyl-CoA + NAD+ <=> 3-Oxotetradecanoyl-CoA + NADH (R04739, EC 1.1.1.35). Catalysed by 3-hydroxyacyl-CoA dehydrogenase: B9C48_15295.
8) 3-Oxotetradecanoyl-CoA <=> Lauroyl-CoA + Acetyl-CoA. Lauroyl-CoA + Acetyl-CoA <=> CoA + 3-Oxotetradecanoyl-CoA (R03858, EC 2.3.1.16). Catalysed by acetyl-CoA acyltransferase: B9C48_15290.
9) Lauroyl-CoA => 2-trans-Dodecenoyl-CoA. Reaction R03857. No gene is listed for this step.
10) 2-trans-Dodecenoyl-CoA <=> (S)-3-Hydroxydodecanoyl-CoA. (S)-3-Hydroxydodecanoyl-CoA <=> 2-trans-Dodecenoyl-CoA + H2O (R04170, EC 4.2.1.17). Catalysed by enoyl-CoA hydratase: B9C48_13090.
11) (S)-3-Hydroxydodecanoyl-CoA <=> 3-Oxododecanoyl-CoA. (S)-3-Hydroxydodecanoyl-CoA + NAD+ <=> 3-Oxododecanoyl-CoA + NADH + H+ (R04741, EC 1.1.1.35). Catalysed by 3-hydroxyacyl-CoA dehydrogenase: B9C48_15295.
12) 3-Oxododecanoyl-CoA <=> Decanoyl-CoA + Acetyl-CoA. Decanoyl-CoA + Acetyl-CoA <=> CoA + 3-Oxododecanoyl-CoA (R04742, EC 2.3.1.16). Catalysed by acetyl-CoA acyltransferase: B9C48_15290.
13) Decanoyl-CoA => trans-Dec-2-enoyl-CoA. Reaction R04754. No gene is listed for this step.
14) trans-Dec-2-enoyl-CoA <=> (S)-Hydroxydecanoyl-CoA. (S)-Hydroxydecanoyl-CoA <=> trans-Dec-2-enoyl-CoA + H2O (R04744, EC 4.2.1.17). Catalysed by enoyl-CoA hydratase: B9C48_13090.
15) (S)-Hydroxydecanoyl-CoA <=> 3-Oxodecanoyl-CoA. (S)-Hydroxydecanoyl-CoA + NAD+ <=> 3-Oxodecanoyl-CoA + NADH + H+ (R04743, EC 1.1.1.35). Catalysed by 3-hydroxyacyl-CoA dehydrogenase: B9C48_15295.
16) 3-Oxodecanoyl-CoA <=> Octanoyl-CoA + Acetyl-CoA. Octanoyl-CoA + Acetyl-CoA <=> CoA + 3-Oxodecanoyl-CoA (R03778, EC 2.3.1.16). Catalysed by acetyl-CoA acyltransferase: B9C48_15290.
17) Octanoyl-CoA => trans-Oct-2-enoyl-CoA. Reaction R03777. No gene is listed for this step.
18) trans-Oct-2-enoyl-CoA <=> (S)-3-Hydroxyoctanoyl-CoA. (S)-3-Hydroxyoctanoyl-CoA <=> trans-Oct-2-enoyl-CoA + H2O (R04746, EC 4.2.1.17). Catalysed by enoyl-CoA hydratase: B9C48_13090.
19) (S)-3-Hydroxyoctanoyl-CoA <=> 3-Oxooctanoyl-CoA. (S)-3-Hydroxyoctanoyl-CoA + NAD+ <=> 3-Oxooctanoyl-CoA + NADH + H+ (R04745, EC 1.1.1.35). Catalysed by 3-hydroxyacyl-CoA dehydrogenase: B9C48_15295.
20) 3-Oxooctanoyl-CoA <=> Hexanoyl-CoA + Acetyl-CoA. Hexanoyl-CoA + Acetyl-CoA <=> CoA + 3-Oxooctanoyl-CoA (R04747, EC 2.3.1.16). Catalysed by acetyl-CoA acyltransferase: B9C48_15290.
21) Hexanoyl-CoA => trans-Hex-2-enoyl-CoA. Reaction R04751. No gene is listed for this step.
22) trans-Hex-2-enoyl-CoA <=> (S)-Hydroxyhexanoyl-CoA. Reaction R04749. No gene is listed for this step.
23) (S)-Hydroxyhexanoyl-CoA <=> 3-Oxohexanoyl-CoA. (S)-Hydroxyhexanoyl-CoA + NAD+ <=> 3-Oxohexanoyl-CoA + NADH + H+ (R04748, EC 1.1.1.35). Catalysed by 3-hydroxyacyl-CoA dehydrogenase: B9C48_15295.
24) 3-Oxohexanoyl-CoA <=> Butanoyl-CoA + Acetyl-CoA. Acetyl-CoA + Butanoyl-CoA <=> CoA + 3-Oxohexanoyl-CoA (R01177, EC 2.3.1.16, 2.3.1.9). Catalysed by acetyl-CoA C-acetyltransferase: B9C48_05280, B9C48_11420; acetyl-CoA acyltransferase: B9C48_15290.
25) Butanoyl-CoA => Crotonoyl-CoA. Reaction R01175. No gene is listed for this step.
26) Crotonoyl-CoA <=> (S)-3-Hydroxybutanoyl-CoA. (S)-3-Hydroxybutanoyl-CoA <=> Crotonoyl-CoA + H2O (R03026, EC 4.2.1.17). Catalysed by enoyl-CoA hydratase: B9C48_13090.
27) (S)-3-Hydroxybutanoyl-CoA <=> Acetoacetyl-CoA. (S)-3-Hydroxybutanoyl-CoA + NAD+ <=> Acetoacetyl-CoA + NADH + H+ (R01975, EC 1.1.1.35). Catalysed by 3-hydroxyacyl-CoA dehydrogenase: B9C48_15295.
28) Acetoacetyl-CoA <=> Acetyl-CoA. 2 Acetyl-CoA <=> CoA + Acetoacetyl-CoA (R00238, EC 2.3.1.16, 2.3.1.9). Catalysed by acetyl-CoA C-acetyltransferase: B9C48_05280, B9C48_11420; acetyl-CoA acyltransferase: B9C48_15290.

## Further reactions
Hexadecanoic acid <=> Palmitoyl-CoA. ATP + Hexadecanoic acid + CoA <=> AMP + Palmitoyl-CoA + Diphosphate (R01280, EC 6.2.1.3). Catalysed by long-chain-fatty-acid---CoA ligase: B9C48_05245, B9C48_13100.
Primary alcohol <=> Aldehyde. Primary alcohol + NAD+ <=> Aldehyde + NADH + H+ (R00623, EC 1.1.1.1). Catalysed by S-(hydroxymethyl)glutathione dehydrogenase / alcohol dehydrogenase: B9C48_01805, B9C48_02910; alcohol dehydrogenase, propanol-preferring: B9C48_08930.
Aldehyde <=> Fatty acid. Aldehyde + NAD+ + H2O <=> Fatty acid + NADH + H+ (R00631, EC 1.2.1.3). Catalysed by aldehyde dehydrogenase (NAD+): B9C48_09715, B9C48_13610, B9C48_18845.
Fatty acid => alpha-Hydroxy fatty acid. [Reduced NADPH---hemoprotein reductase] + Fatty acid + Oxygen <=> alpha-Hydroxy fatty acid + [Oxidized NADPH---hemoprotein reductase] + H2O (R04121, EC 1.14.14.1). Catalysed by cytochrome P450 / NADPH-cytochrome P450 reductase: B9C48_03695, B9C48_12405.

## Modules complete in this genome
beta-Oxidation, acyl-CoA synthesis (M00086)
